Hydrogen sulfide biosynthesis in Microbispora triticiradicis

Class: Sulfur metabolism. Proteins placed by automatic annotation (unreviewed entries).

Sub-pathway: sulfite from sulfate
Step 2 of 3: adenylyl-sulfate kinase (EC 2.7.1.25). Genes: cysC (FED44_21230, A0A5R8YTX8)
  adenosine 5'-phosphosulfate + ATP = 3'-phosphoadenylyl sulfate + ADP + H(+) [RHEA:24152]
